L-cysteine biosynthesis in Geomonas limicola

Class: Amino-acid biosynthesis. Proteins placed by automatic annotation (unreviewed entries).

Sub-pathway: L-cysteine from L-serine
Step 1 of 2: serine O-acetyltransferase (EC 2.3.1.30). Genes: cysE-1 (GMLC_26000, A0A6V8N918)
  L-serine + acetyl-CoA = O-acetyl-L-serine + CoA [RHEA:24560]
Step 2 of 2: cysteine synthase (EC 2.5.1.47). Genes: cysM (GMLC_34190, A0A6V8NBL8), cysK (GMLC_28360, A0A6V8NBT8)
  O-acetyl-L-serine + hydrogen sulfide = L-cysteine + acetate [RHEA:14829]
